# Polaromonas hydrogenivorans DSM 17735

Carbohydrate-active enzymes of this genome, by CAZy family (locus or protein name [GenBank protein]).
Taxonomy ID: 335476
Lineage: cellular organisms; Bacteria; Pseudomonadati; Pseudomonadota; Betaproteobacteria; Burkholderiales; Comamonadaceae; Polaromonas
Glycoside Hydrolases (GH) in 24 proteins; GlycosylTransferases (GT) in 35 proteins; Polysaccharide Lyases (PL) in 1 proteins; Carbohydrate Esterases (CE) in 3 proteins; Carbohydrate-Binding Modules (CBM) in 6 proteins

GH3 (2): ABLV49_05640 (NagZ) [XBP71285.1]; ABLV49_15195 [XBP69237.1]
GH13 (1): ABLV49_01185 (GtfA) [XBP70484.1]
GH15 (1): ABLV49_18090 [XBP69772.1]
GH23 (4): ABLV49_18080 [XBP69770.1]; ABLV49_17325 [XBP72320.1]; ABLV49_06375 [XBP71420.1]; ABLV49_14845 [XBP69172.1]
GH23+CBM50+CBM50 (1): ABLV49_12140 [XBP68664.1]
GH33 (1): ABLV49_05545 [XBP71268.1]
GH77 (1): ABLV49_15350 (MalQ) [XBP69265.1]
GH102 (1): ABLV49_19590 [XBP70044.1]
GH103 (1): ABLV49_14790 (MltB) [XBP69161.1]
GH108 (1): ABLV49_09250 [XBP71960.1]
GH148 (1): ABLV49_04995 [XBP71165.1]
GH166 (1): ABLV49_12290 [XBP68690.1]
GH186 (1): ABLV49_04215 [XBP71022.1]
GHnc (3): ABLV49_24325 [XBP72930.1]; ABLV49_18775 [XBP69895.1]; ABLV49_10445 (MltG) [XBP68356.1]
GT2 (7): ABLV49_13675 [XBP68946.1]; ABLV49_04210 (MdoH) [XBP71021.1]; ABLV49_10800 [XBP68419.1]; ABLV49_10805 [XBP68420.1]; ABLV49_01455 [XBP70533.1]; ABLV49_03665 [XBP70921.1]; ABLV49_04985 [XBP71163.1]
GT4 (5): ABLV49_05000 [XBP71166.1]; ABLV49_12310 (PelF) [XBP68694.1]; ABLV49_11795 [XBP68597.1]; ABLV49_03695 [XBP70927.1]; ABLV49_05350 [XBP71231.1]
GT5 (1): ABLV49_15325 (GlgA) [XBP69261.1]
GT9 (3): ABLV49_01600 [XBP70560.1]; ABLV49_00770 (WaaF) [XBP70404.1]; ABLV49_15310 (WaaC) (fragment) [XBP69258.1]
GT19 (1): ABLV49_11540 (LpxB) [XBP72270.1]
GT20 (1): ABLV49_18095 (OtsA) [XBP69773.1]
GT26 (1): ABLV49_05005 [XBP71167.1]
GT28 (1): ABLV49_04030 (MurG) [XBP70988.1]
GT30 (1): ABLV49_15305 [XBP69257.1]
GT35 (1): ABLV49_15335 [XBP72304.1]
GT51 (6): ABLV49_04075 [XBP70997.1]; ABLV49_05225 (PbpC) [XBP72225.1]; ABLV49_10875 [XBP68434.1]; ABLV49_10855 [XBP68430.1]; ABLV49_17700 [XBP69698.1]; ABLV49_00160 [XBP70288.1]
GT84+GH189+GH94 (1): ABLV49_05455 [XBP71252.1]
GT104 (1): ABLV49_12400 (EarP) [XBP68707.1]
GT119 (2): ABLV49_04100 (RodA) [XBP71001.1]; ABLV49_04025 (FtsW) [XBP70987.1]
GT121 (1): ABLV49_10810 [XBP68421.1]
GTnc (2): ABLV49_03675 (fragment) [XBP70923.1]; ABLV49_05355 [XBP71232.1]
PLnc (1): ABLV49_05360 [XBP71233.1]
CE4 (2): ABLV49_01790 (PuuE) [XBP70594.1]; ABLV49_13645 [XBP68941.1]
CE11 (1): ABLV49_04060 (LpxC) [XBP70994.1]
CBM48+GH13 (2): ABLV49_15340 (GlgB) [XBP69263.1]; ABLV49_15345 (GlgX) [XBP69264.1]
CBM50 (3): ABLV49_11705 (LysM) [XBP68588.1]; ABLV49_07925 [XBP71712.1]; ABLV49_19535 [XBP70034.1]